Chlorophyll a biosynthesis II

Organism: Panicum hallii ("FIL2")
Source: Plant Reactome R-PHA-1119605; GO: chlorophyll biosynthetic process (GO:0015995)

Inferred computationally, by protein orthology, from the curated rice pathway; names of forms and residue numbers follow that pathway's proteins.

Parent pathway: Cofactor biosyntheses

Steps in order:

1. geranylgeranyl-chlorophyll a+NADPH->dihydrogeranylgeranyl-chlorophyll a+NADP+
Inputs: geranylgeranyl-chlorophyll a + NADPH
Outputs: dihydrogeranylgeranyl-chlorophyll a + NADP+
Compartment: plastid stroma
Catalysed by: GQ55_1G373600
Next: step 2

2. dihydrogeranylgeranyl-chlorophyll a+NADPH->tetrahydrogeranylgeranyl-chlorophyll a+NADP+
Inputs: dihydrogeranylgeranyl-chlorophyll a + NADPH
Outputs: tetrahydrogeranylgeranyl-chlorophyll a + NADP+
Compartment: plastid stroma
Catalysed by: GQ55_1G373600
Next: step 3

3. tetrahydrogeranylgeranyl-chlorophyll a+NADPH->chlorophyll a+NADP+
Inputs: tetrahydrogeranylgeranyl-chlorophyll a + NADPH
Outputs: chlorophyll a + NADP+
Compartment: plastid stroma
Catalysed by: GQ55_1G373600

Participating genes (1): GQ55_1G373600